EMBL GEMs Sphingomonas hengshuiensis WHSC 8: Cysteine Metabolism
Organism: Sphingomonas hengshuiensis WHSC 8
12 reactions and 21 genes.
The model file names no subsystems; reactions are grouped by the subsystem or pathway that their identifiers have in BiGG, VMH, KEGG or MetaCyc, so a group may be only a fragment of its pathway.

1. Alanyl aminopeptidase (cys-gly) (AMPTASECG), EC 3.4.13.18
   Cys-Gly + H2O → L-Cysteine + Glycine  (cytosol)
   Genes: WP_044331038.1 or WP_044331904.1 or WP_044333782.1

2. Cysteine synthase  Thiosulfate (AHSERL4), EC 2.5.1.47, 2.5.1.49, 4.2.99.8
   O-Acetyl-L-serine + Reduced thioredoxin + Thiosulfate ⇌ Acetate + L-Cysteine + H+ + Sulfite + Oxidized thioredoxin  (cytosol)
   Genes: WP_044331217.1

3. Cysteine Desulfhydrase (CYSDS), EC 4.4.1.8
   L-Cysteine + H2O → Hydrogen sulfide + Ammonium + Pyruvate  (cytosol)
   Genes: WP_044333953.1 or WP_044335280.1

4. Cysteine synthase (CYSS), EC 2.5.1.65
   O-Acetyl-L-serine + Hydrogen sulfide → Acetate + L-Cysteine + H+  (cytosol)
   Genes: WP_044331217.1 or WP_044331987.1

5. Cysteine synthase (CYSS_2), EC 2.5.1.47, 2.5.1.65
   O-Acetyl-L-serine + Hydrogen sulfide → Acetate + L-Cysteine  (cytosol)
   Genes: WP_044331217.1

6. Sulfate adenyltransferase (SADT2), EC 2.7.7.4
   ATP + GTP + H2O + Sulfate → Adenosine 5'-phosphosulfate + GDP + Phosphate + Diphosphate  (cytosol)
   Genes: WP_044333399.1 or (WP_044332871.1 and WP_044334392.1)

7. Adenylyl-sulfate kinase (ADSK), EC 2.7.1.25
   Adenosine 5'-phosphosulfate + ATP → ADP + H+ + 3'-Phosphoadenylyl sulfate  (cytosol)
   Genes: WP_044335089.1

8. Phosphoadenylyl-sulfate reductase (thioredoxin) (PAPSR), EC 1.8.4.8
   3'-Phosphoadenylyl sulfate + Reduced thioredoxin → 2 H+ + Adenosine 3',5'-bisphosphate + Sulfite + Oxidized thioredoxin  (cytosol)
   Genes: WP_044331666.1 or WP_044331780.1

9. 3',5'-bisphosphate nucleotidase (BPNT), EC 3.1.3.7
   H2O + Adenosine 3',5'-bisphosphate → AMP + Phosphate  (cytosol)
   Genes: WP_044331893.1 or WP_044333664.1 or WP_044336301.1

10. Phosphoadenylyl-sulfate reductase (glutaredoxin) (PAPSR2), EC 1.8.4.8
   Glutaredoxin (reduced) + 3'-Phosphoadenylyl sulfate → Glutaredoxin (oxidized) + 2 H+ + Adenosine 3',5'-bisphosphate + Sulfite  (cytosol)
   Genes: WP_044330343.1 or WP_044332627.1

11. Serine O-acetyltransferase (SERAT), EC 2.3.1.30
   Acetyl-CoA + L-Serine ⇌ O-Acetyl-L-serine + Coenzyme A  (cytosol)
   Genes: WP_044336304.1 or WP_077228849.1

12. O-acetyl-L-serine sulfhydrylase (SLCYSS), EC 2.5.1.47
   O-Acetyl-L-serine + Thiosulfate → Acetate + S-Sulfo-L-cysteine  (cytosol)
   Genes: WP_044331217.1 or WP_044334424.1

Genes: WP_044335089.1, WP_044331217.1, WP_044331038.1, WP_044331904.1, WP_044333782.1, WP_044331893.1, WP_044333664.1, WP_044336301.1, WP_044333953.1, WP_044335280.1, WP_044331987.1, WP_044331666.1, WP_044331780.1, WP_044330343.1, WP_044332627.1, WP_044333399.1, WP_044332871.1, WP_044334392.1, WP_044336304.1, WP_077228849.1, WP_044334424.1